A KEGG organism pathway
Organism: Talpa occidentalis (Iberian mole) (Eukaryotes > Animals > Mammals > Eulipotyphla)
Genes are placed on KEGG's reference pathway by orthology. The organism may not use every step.

[Genes]
- POLD1 (119249610): DNA polymerase delta catalytic subunit [K02327; EC 2.7.7.7]
- POLD2 (119231225): DNA polymerase delta subunit 2 isoform X1 [K02328]
- SSBP1 (119247871): single-stranded DNA-binding protein, mitochondrial [K03111]
- POLD3 (119255625): DNA polymerase delta subunit 3 isoform X1 [K03504]
- POLD4 (119249917): DNA polymerase delta subunit 4 [K03505]
- PCNA (119232790): proliferating cell nuclear antigen [K04802]
- 119238731: proliferating cell nuclear antigen-like [K04802]
- RPA1 (119230772): replication protein A 70 kDa DNA-binding subunit [K07466]
- MLH1 (119257886): DNA mismatch repair protein Mlh1 isoform X1 [K08734]
- MSH2 (119259324): LOW QUALITY PROTEIN: DNA mismatch repair protein Msh2 [K08735]
- MSH3 (119260874): DNA mismatch repair protein Msh3 isoform X1 [K08736]
- MSH6 (119259318): DNA mismatch repair protein Msh6 [K08737]
- MLH3 (119239357): LOW QUALITY PROTEIN: DNA mismatch repair protein Mlh3 [K08739]
- RPA2 (119236186): replication protein A 32 kDa subunit [K10739]
- RPA3 (119242680): replication protein A 14 kDa subunit [K10740]
- 119261340: LOW QUALITY PROTEIN: replication protein A 14 kDa subunit-like [K10740]
- EXO1 (119244512): exonuclease 1 isoform X2 [K10746; EC 3.1.-.-]
- LIG1 (119249503): DNA ligase 1 isoform X1 [K10747; EC 6.5.1.1, 6.5.1.6, 6.5.1.7]
- RFC1 (119261404): LOW QUALITY PROTEIN: replication factor C subunit 1 [K10754]
- RFC2 (119241504): replication factor C subunit 2 isoform X2 [K10755]
- RFC4 (119257380): replication factor C subunit 4 [K10755]
- RFC5 (119244935): replication factor C subunit 5 [K10756]
- RFC3 (119258836): LOW QUALITY PROTEIN: replication factor C subunit 3 [K10756]
- PMS2 (119241655): mismatch repair endonuclease PMS2 isoform X1 [K10858]

This pathway is Mismatch repair - Talpa occidentalis (Iberian mole).
KEGG pathway tod03430
Class: Genetic Information Processing > Replication and repair
